Chloroalkane and chloroalkene degradation - Rummeliibacillus stabekisii
KEGG pathway rst00625
Organism: Rummeliibacillus stabekisii (Prokaryotes > Bacteria > Bacilli > Rummeliibacillus)
Genes are placed on KEGG's reference pathway by orthology. The organism may not use every step.
Only part of this genome's gene assignments is listed here.
Class: Metabolism > Xenobiotics biodegradation and metabolism

[Reactions]
Chloroacetaldehyde => Chloroacetic acid. Chloroacetaldehyde + NAD+ + H2O <=> Chloroacetic acid + NADH + H+ (R05286, EC 1.2.1.3). Catalysed by aldehyde dehydrogenase (NAD+): ATY39_00245, ATY39_00865, ATY39_01215, ATY39_01705, ATY39_05215.
Chloroacetic acid => Glycolate. Chloroacetic acid + H2O <=> Glycolate + Hydrochloric acid (R05287, EC 3.8.1.2). Catalysed by 2-haloacid dehalogenase: ATY39_12030.
trans-3-Chloro-2-propene-1-ol => trans-3-Chloroallyl aldehyde. trans-3-Chloro-2-propene-1-ol + NAD+ <=> trans-3-Chloroallyl aldehyde + NADH + H+ (R05233, EC 1.1.1.1). Catalysed by S-(hydroxymethyl)glutathione dehydrogenase / alcohol dehydrogenase: ATY39_10085.
trans-3-Chloroallyl aldehyde => trans-3-Chloroacrylic acid. trans-3-Chloroallyl aldehyde + H2O <=> trans-3-Chloroacrylic acid + 2 H+ (R05237, EC 1.2.1.3). Catalysed by aldehyde dehydrogenase (NAD+): ATY39_00245, ATY39_00865, ATY39_01215, ATY39_01705, ATY39_05215.
cis-3-Chloro-2-propene-1-ol => cis-3-Chloroallyl aldehyde. cis-3-Chloro-2-propene-1-ol + NAD+ <=> cis-3-Chloroallyl aldehyde + NADH + H+ (R05234, EC 1.1.1.1). Catalysed by S-(hydroxymethyl)glutathione dehydrogenase / alcohol dehydrogenase: ATY39_10085.
cis-3-Chloroallyl aldehyde => cis-3-Chloroacrylic acid. cis-3-Chloroallyl aldehyde + H2O <=> cis-3-Chloroacrylic acid + 2 H+ (R05238, EC 1.2.1.3). Catalysed by aldehyde dehydrogenase (NAD+): ATY39_00245, ATY39_00865, ATY39_01215, ATY39_01705, ATY39_05215.
